Spermidine biosynthesis in Acidiphilium cryptum JF-5

Class: Amine and polyamine biosynthesis. Proteins placed by automatic annotation (unreviewed entries).

Sub-pathway: spermidine from putrescine
Step 1 of 1: spermidine synthase (EC 2.5.1.16). Genes: speE (Acry_2191, A5G0K7)
  S-adenosyl 3-(methylsulfanyl)propylamine + putrescine = S-methyl-5'-thioadenosine + spermidine + H(+) [RHEA:12721]
